A KEGG organism pathway
Organism: Moraxella nasovis (Prokaryotes > Bacteria > other Gammaproteobacteria > Moraxella)
Genes are placed on KEGG's reference pathway by orthology. The organism may not use every step.

[Reaction sequence 1]
1. UDP => dUDP. dUDP + Thioredoxin disulfide + H2O <=> Thioredoxin + UDP (R02018, EC 1.17.4.1). Catalysed by ribonucleoside-diphosphate reductase alpha chain: nrdA (LU293_00555); ribonucleoside-diphosphate reductase beta chain: nrdB (LU293_09285).
2. dUDP <=> dUTP. ATP + dUDP <=> ADP + dUTP (R02331, EC 2.7.4.6). Catalysed by nucleoside-diphosphate kinase: ndk (LU293_01200).
3. dUTP => dUMP. dUTP + H2O <=> dUMP + Diphosphate (R02100, EC 3.6.1.23). Catalysed by dUTP diphosphatase: dut (LU293_07505).
4. dUMP => dTMP. dUMP + 5,10-Methylenetetrahydrofolate <=> Dihydrofolate + dTMP (R02101, EC 2.1.1.45). Catalysed by thymidylate synthase: thyA (LU293_02635).
5. dTMP => dTDP. ATP + dTMP <=> ADP + dTDP (R02094, EC 2.7.4.9). Catalysed by dTMP kinase: tmk (LU293_04670).
6. dTDP <=> dTTP. ATP + dTDP <=> ADP + dTTP (R02093, EC 2.7.4.6). Catalysed by nucleoside-diphosphate kinase: ndk.

[Reaction sequence 2]
1. UMP <=> UDP. ATP + UMP <=> ADP + UDP (R00158, EC 2.7.4.22). Catalysed by uridylate kinase: pyrH (LU293_01085).
2. UDP <=> UTP. ATP + UDP <=> ADP + UTP (R00156, EC 2.7.4.6). Catalysed by nucleoside-diphosphate kinase: ndk.
3. UTP => CTP. ATP + UTP + Ammonia <=> ADP + Orthophosphate + CTP (R00571, EC 6.3.4.2). Catalysed by CTP synthase: LU293_07855. Alternatively: ATP + UTP + L-Glutamine + H2O <=> ADP + Orthophosphate + CTP + L-Glutamate (R00573, EC 6.3.4.2). Catalysed by CTP synthase: LU293_07855.
4. CTP <=> CDP. ATP + CDP <=> ADP + CTP (R00570, EC 2.7.4.6). Catalysed by nucleoside-diphosphate kinase: ndk.

[Reaction sequence 3]
1. ADP => dADP. dADP + Thioredoxin disulfide + H2O <=> Thioredoxin + ADP (R02017, EC 1.17.4.1). Catalysed by ribonucleoside-diphosphate reductase alpha chain: nrdA; ribonucleoside-diphosphate reductase beta chain: nrdB.
2. dADP => dATP. ATP + dADP <=> ADP + dATP (R01137, EC 2.7.4.6). Catalysed by nucleoside-diphosphate kinase: ndk.
3. New starting compound: GDP => dGDP. dGDP + Thioredoxin disulfide + H2O <=> GDP + Thioredoxin (R02019, EC 1.17.4.1). Catalysed by ribonucleoside-diphosphate reductase alpha chain: nrdA; ribonucleoside-diphosphate reductase beta chain: nrdB.
4. dGDP => dGTP. ATP + dGDP <=> ADP + dGTP (R01857, EC 2.7.4.6). Catalysed by nucleoside-diphosphate kinase: ndk.
5. New starting compound: CDP => dCDP. dCDP + Thioredoxin disulfide + H2O <=> Thioredoxin + CDP (R02024, EC 1.17.4.1). Catalysed by ribonucleoside-diphosphate reductase alpha chain: nrdA; ribonucleoside-diphosphate reductase beta chain: nrdB.
6. dCDP <=> dCTP. ATP + dCDP <=> ADP + dCTP (R02326, EC 2.7.4.6). Catalysed by nucleoside-diphosphate kinase: ndk.
7. New starting compound: UDP => dUDP. Reaction R02018 (nrdA, nrdB), as in step 1 of reaction sequence 1.
8. dUDP <=> dUTP. Reaction R02331 (ndk), as in step 2 of reaction sequence 1.

[Reaction sequence 4]
1. L-Glutamine => Carbamoyl phosphate. 2 ATP + L-Glutamine + HCO3- + H2O <=> 2 ADP + Orthophosphate + L-Glutamate + Carbamoyl phosphate (R00575, EC 6.3.5.5). Catalysed by carbamoyl-phosphate synthase large subunit: carB (LU293_08275); carbamoyl-phosphate synthase small subunit: carA (LU293_08255).
2. Carbamoyl phosphate => N-Carbamoyl-L-aspartate. Carbamoyl phosphate + L-Aspartate <=> Orthophosphate + N-Carbamoyl-L-aspartate (R01397, EC 2.1.3.2). Catalysed by aspartate carbamoyltransferase catalytic subunit: LU293_06945.
3. N-Carbamoyl-L-aspartate <=> (S)-Dihydroorotate. (S)-Dihydroorotate + H2O <=> N-Carbamoyl-L-aspartate (R01993, EC 3.5.2.3). Catalysed by dihydroorotase: LU293_06950, pyrC (LU293_08070).
4. (S)-Dihydroorotate <=> Orotate. (S)-Dihydroorotate + Quinone <=> Orotate + Hydroquinone (R01868, EC 1.3.5.2). Catalysed by dihydroorotate dehydrogenase: LU293_01370.
5. Orotate + 5-Phospho-alpha-D-ribose 1-diphosphate <=> Orotidine 5'-phosphate. Orotidine 5'-phosphate + Diphosphate <=> Orotate + 5-Phospho-alpha-D-ribose 1-diphosphate (R01870, EC 2.4.2.10). Catalysed by orotate phosphoribosyltransferase: pyrE (LU293_02380).
6. Orotidine 5'-phosphate => UMP. Orotidine 5'-phosphate <=> UMP + CO2 (R00965, EC 4.1.1.23). Catalysed by orotidine-5'-phosphate decarboxylase: pyrF (LU293_08515).

[Further reactions]
Uracil => UMP. UMP + Diphosphate <=> Uracil + 5-Phospho-alpha-D-ribose 1-diphosphate (R00966, EC 2.4.2.9). Catalysed by uracil phosphoribosyltransferase: upp (LU293_05825).
dUMP => dUDP. ATP + dUMP <=> ADP + dUDP (R02098, EC 2.7.4.9). Catalysed by dTMP kinase: tmk.
dTTP => dTMP. dTTP + H2O <=> dTMP + Diphosphate (R11323, EC 3.6.1.9, 3.6.1.-). Catalysed by nucleoside triphosphate diphosphatase: mazG (LU293_05215); nucleoside triphosphate pyrophosphatase: LU293_03155.
UTP => UMP. UTP + H2O <=> UMP + Diphosphate (R00662, EC 3.6.1.9, 3.6.1.-). Catalysed by nucleoside triphosphate diphosphatase: mazG; nucleoside triphosphate pyrophosphatase: LU293_03155.
CTP => CMP. CTP + H2O <=> CMP + Diphosphate (R00515, EC 3.6.1.9, 3.6.1.-). Catalysed by nucleoside triphosphate diphosphatase: mazG; nucleoside triphosphate pyrophosphatase: LU293_03155.
CMP <=> CDP. ATP + CMP <=> ADP + CDP (R00512, EC 2.7.4.25). Catalysed by CMP/dCMP kinase: cmk (LU293_08490).
dCMP <=> dCDP. ATP + dCMP <=> ADP + dCDP (R01665, EC 2.7.4.25). Catalysed by CMP/dCMP kinase: cmk.
2'-Deoxy-5-hydroxymethylcytidine-5'-diphosphate => 2'-Deoxy-5-hydroxymethylcytidine-5'-triphosphate. 2'-Deoxy-5-hydroxymethylcytidine-5'-diphosphate + ATP <=> 2'-Deoxy-5-hydroxymethylcytidine-5'-triphosphate + ADP (R00139, EC 2.7.4.6). Catalysed by nucleoside-diphosphate kinase: ndk.
dCTP => dUTP. dCTP + H2O <=> dUTP + Ammonia (R02325, EC 3.5.4.13). Catalysed by dCTP deaminase: dcd (LU293_08535).

Name of this pathway: Pyrimidine metabolism - Moraxella nasovis
KEGG pathway mns00240
Class: Metabolism > Nucleotide metabolism

[Modules complete in this genome]
Pyrimidine ribonucleotide biosynthesis, UMP => UDP/UTP,CDP/CTP (M00052)
Deoxyribonucleotide biosynthesis, ADP/GDP/CDP/UDP => dATP/dGTP/dCTP/dUTP (M00053)
Pyrimidine deoxyribonucleotide biosynthesis, UDP => dTTP (M00938)
